MapMan bin: Phytohormone action > abscisic acid > conjugation and degradation > abscisic acid hydroxylase
Species: Chenopodium quinoa
Database: MapMan bin assignment (PLAZA 5.0)
Identifier: 11.1.3.2
Parent bin: Phytohormone action > abscisic acid > conjugation and degradation

Genes assigned to this bin (4):
- AUR62003877
- AUR62010485
- AUR62030408
- LOC110684025 (abscisic acid 8'-hydroxylase 2-like)
